Organism: Actinidia chinensis

Inferred computationally, by protein orthology, from the curated rice pathway; names of forms and residue numbers follow that pathway's proteins.

Steps:

Step 1: (+)-abscisic acid 8'-hydroxylase
Equation: ABA + NADPH + H+ + O2 -> 8'-hydroxyabscisate + NADP+ + H2O
Location: cytosol
Catalysed by: Homologues of cytochrome P450 (LOC_OS02G47470.1), (+)-abscisic acid 8'-hydroxylase activity (EC 1.14.14.137)
Where:
  ABA = (+)-abscisate
  Homologues of cytochrome P450 (LOC_OS02G47470.1) = any of CEY00_Acc22643, CEY00_Acc29493, CEY00_Acc28692

Members (3): CEY00_Acc22643, CEY00_Acc28692, CEY00_Acc29493

These steps make up the pathway: Phaseic acid biosynthesis
Plant Reactome R-ACH-1119609; GO: phaseic acid biosynthetic process (GO:0010379)

Part of: Secondary metabolism